# Arginine biosynthesis - Shewanella polaris
KEGG pathway spol00220
Organism: Shewanella polaris (Prokaryotes > Bacteria > other Gammaproteobacteria > Shewanella)
The steps and any description are KEGG's general ones. This genome's genes are matched to them by orthology.
Class: Metabolism > Amino acid metabolism

[Ornithine biosynthesis, glutamate => ornithine (module M00028, complete in this genome)]
(1) L-Glutamate => N-Acetyl-L-glutamate. Acetyl-CoA + L-Glutamate <=> CoA + N-Acetyl-L-glutamate (R00259, EC 2.3.1.1). Catalysed by amino-acid N-acetyltransferase: FH971_00520.
(2) N-Acetyl-L-glutamate => N-Acetyl-L-glutamate 5-phosphate. ATP + N-Acetyl-L-glutamate <=> ADP + N-Acetyl-L-glutamate 5-phosphate (R02649, EC 2.7.2.8). Catalysed by acetylglutamate kinase: argB (FH971_00835).
(3) N-Acetyl-L-glutamate 5-phosphate => N-Acetyl-L-glutamate 5-semialdehyde. N-Acetyl-L-glutamate 5-semialdehyde + Orthophosphate + NADP+ <=> N-Acetyl-L-glutamate 5-phosphate + NADPH + H+ (R03443, EC 1.2.1.38). Catalysed by N-acetyl-gamma-glutamyl-phosphate reductase: argC (FH971_00830).
(4) N-Acetyl-L-glutamate 5-semialdehyde => N-Acetylornithine. N-Acetylornithine + 2-Oxoglutarate <=> N-Acetyl-L-glutamate 5-semialdehyde + L-Glutamate (R02283, EC 2.6.1.11). Catalysed by acetylornithine/N-succinyldiaminopimelate aminotransferase: FH971_17125.
(5) N-Acetylornithine => L-Ornithine. N-Acetylornithine + H2O <=> Acetate + L-Ornithine (R00669, EC 3.5.1.16). Catalysed by acetylornithine deacetylase: argE (FH971_00825).

[Arginine biosynthesis, ornithine => arginine (module M00844, complete in this genome)]
(1) Carbamoyl phosphate + L-Ornithine => L-Citrulline. Carbamoyl phosphate + L-Ornithine <=> Orthophosphate + L-Citrulline (R01398, EC 2.1.3.3). Catalysed by ornithine carbamoyltransferase: FH971_00840.
(2) L-Citrulline + L-Aspartate => N-(L-Arginino)succinate. ATP + L-Citrulline + L-Aspartate <=> AMP + Diphosphate + N-(L-Arginino)succinate (R01954, EC 6.3.4.5). Catalysed by argininosuccinate synthase: FH971_00845.
(3) N-(L-Arginino)succinate => L-Arginine + Fumarate. N-(L-Arginino)succinate <=> Fumarate + L-Arginine (R01086, EC 4.3.2.1). Catalysed by argininosuccinate lyase: argH (FH971_00850).

[Ornithine-ammonia cycle (module M00978, partly present)]
(1) Ammonia => L-Glutamine. ATP + L-Glutamate + Ammonia <=> ADP + Orthophosphate + L-Glutamine (R00253, EC 6.3.1.2). Catalysed by glutamine synthetase: FH971_01465, FH971_04740.
(2) L-Glutamine => Carbamoyl phosphate. 2 ATP + L-Glutamine + HCO3- + H2O <=> 2 ADP + Orthophosphate + L-Glutamate + Carbamoyl phosphate (R00575, EC 6.3.5.5). Catalysed by carbamoyl-phosphate synthase large subunit: carB (FH971_15175); carbamoyl-phosphate synthase small subunit: carA (FH971_15180).
(3) Carbamoyl phosphate => L-Citrulline. Reaction R01398 (FH971_00840), as in step 1 of module M00844.
(4) L-Citrulline => N-(L-Arginino)succinate. Reaction R01954 (FH971_00845), as in step 2 of module M00844.
(5) N-(L-Arginino)succinate => L-Arginine. Reaction R01086 (argH), as in step 3 of module M00844.
(6) L-Arginine => CO2 + Ammonia. Reaction R13308. No gene is listed for this step.

[Further reactions]
- N-Acetyl-L-citrulline => L-Citrulline. N-Acetyl-L-citrulline + H2O <=> Acetate + L-Citrulline (R09107, EC 3.5.1.16). Catalysed by acetylornithine deacetylase: argE.
- L-Glutamate <=> Ammonia. L-Glutamate + NAD+ + H2O <=> 2-Oxoglutarate + Ammonia + NADH + H+ (R00243, EC 1.4.1.2). Catalysed by glutamate dehydrogenase: FH971_11140.
- L-Glutamine => Ammonia. L-Glutamine + H2O <=> L-Glutamate + Ammonia (R00256, EC 3.5.1.2, 6.3.5.5). Catalysed by glutaminase: glsB (FH971_05455); carbamoyl-phosphate synthase large subunit: carB; carbamoyl-phosphate synthase small subunit: carA.
- 2-Oxoglutarate => L-Glutamate. L-Alanine + 2-Oxoglutarate <=> Pyruvate + L-Glutamate (R00258, EC 2.6.1.2). Catalysed by alanine-synthesizing transaminase: FH971_10435.
- 2-Oxoglutarate => L-Glutamate. L-Aspartate + 2-Oxoglutarate <=> Oxaloacetate + L-Glutamate (R00355, EC 2.6.1.1). Catalysed by aspartate aminotransferase: FH971_09325.

[Compounds on the reference map, across all species]
CO2; Ammonia; L-Glutamate; 2-Oxoglutarate; L-Aspartate; L-Arginine; L-Glutamine; L-Ornithine; Urea; Fumarate; Carbamoyl phosphate; L-Citrulline; N-Acetylornithine; N-Acetyl-L-glutamate; Urea-1-carboxylate; N-Acetyl-L-glutamate 5-semialdehyde; N-(L-Arginino)succinate; N-Acetyl-L-glutamate 5-phosphate; N-Acetyl-L-citrulline; LysW-L-glutamate; LysW-L-glutamyl 5-phosphate; LysW-L-glutamate 5-semialdehyde; LysW-L-ornithine

[Modules complete in this genome]
- Ornithine biosynthesis, glutamate => ornithine (M00028)
- Arginine biosynthesis, ornithine => arginine (M00844)

[Related pathways]
- Citrate cycle (TCA cycle); Pyrimidine metabolism; Alanine, aspartate and glutamate metabolism; Arginine and proline metabolism; D-Amino acid metabolism; Nitrogen metabolism
